# Ascorbate and aldarate metabolism - Yersinia similis
KEGG pathway ysi00053
Organism: Yersinia similis (Prokaryotes > Bacteria > Enterobacteria > Yersinia)
Derived from the reference map by orthology, which does not show that the pathway is active here.
Class: Metabolism > Carbohydrate metabolism

Ascorbate degradation, ascorbate => D-xylulose-5P (module M00550, partly present)
1. Ascorbate => L-Ascorbate 6-phosphate. Protein N(pi)-phospho-L-histidine + Ascorbate <=> Protein histidine + L-Ascorbate 6-phosphate (R07671, EC 2.7.1.194). Catalysed by ascorbate PTS system EIIA or EIIAB component: cmtB (BF17_22450); ascorbate PTS system EIIB component: BF17_22455; ascorbate PTS system EIIC component: BF17_22460.
2. L-Ascorbate 6-phosphate => 3-Dehydro-L-gulonate 6-phosphate. Reaction R07677. No gene is listed for this step.
3. 3-Dehydro-L-gulonate 6-phosphate => L-Xylulose 5-phosphate. Reaction R07125. No gene is listed for this step.
4. L-Xylulose 5-phosphate => L-Ribulose 5-phosphate. L-Ribulose 5-phosphate <=> L-Xylulose 5-phosphate (R03244, EC 5.1.3.22). Catalysed by L-ribulose-5-phosphate 3-epimerase: BF17_12340.
5. L-Ribulose 5-phosphate <=> D-Xylulose 5-phosphate (R05850, EC 5.1.3.4). Catalysed by L-ribulose-5-phosphate 4-epimerase: araD (BF17_12370), araD (BF17_19805).

Further reactions
* 3-Dehydro-L-gulonate => 3-Dehydro-L-gulonate 6-phosphate. 3-Dehydro-L-gulonate + ATP <=> 3-Dehydro-L-gulonate 6-phosphate + ADP (R07127, EC 2.7.1.53). Catalysed by L-xylulokinase: BF17_12335.

Compounds on the reference map, across all species
Pyruvate; 2-Oxoglutarate; UDP-glucose; Ascorbate; GDP-mannose; myo-Inositol; UDP-glucuronate; D-Glucuronate; D-Arabinose; D-Xylulose 5-phosphate; L-Arabinose; D-Galacturonate; 2,5-Dioxopentanoate; L-Arabinonate; D-Tagaturonate; UDP-D-galacturonate; 3-Dehydro-L-gulonate; D-Arabinono-1,4-lactone; 5-Dehydro-4-deoxy-D-glucarate; 2-Dehydro-3-deoxy-L-arabinonate; L-Gulonate; D-Glucarate; D-Arabinonate; D-Galactarate; L-Gulono-1,4-lactone; Monodehydroascorbate; L-Ribulose 5-phosphate; L-Arabinono-1,4-lactone; L-Galactono-1,4-lactone; 2-Hydroxy-3-oxopropanoate; Threonate; L-Galactose; GDP-L-galactose; D-Glucuronolactone; beta-D-Glucuronoside; 3-Dehydro-L-threonate; L-xylo-Hexulonolactone; L-Xylulose 5-phosphate; 2-Dehydro-3-deoxy-D-xylonate; 2-Dehydro-3-deoxy-D-glucarate; 1-Phospho-alpha-D-galacturonate; (4R,5S)-4,5,6-Trihydroxy-2,3-dioxohexanoate; D-Glucuronate 1-phosphate; L-Xylonate; L-Lyxonate; Dehydroascorbate; Dehydro-D-arabinono-1,4-lactone; 3-Dehydro-L-gulonate 6-phosphate; L-Gulose; L-Gulose 1-phosphate; GDP-L-gulose; beta-L-Galactose 1-phosphate; L-Galactonate; L-Ascorbate 6-phosphate; D-Galactaro-1,5-lactone; D-Galactaro-1,4-lactone; L-Galactono-1,5-lactone

Related pathways
* Citrate cycle (TCA cycle); Pentose and glucuronate interconversions; Fructose and mannose metabolism; Amino sugar and nucleotide sugar metabolism; Glyoxylate and dicarboxylate metabolism
